Organism: Roseobacter ponti. Proteins placed by automatic annotation (unreviewed entries).

Sub-pathway: succinyl-CoA from propanoyl-CoA
Step 1 of 3: propionyl-CoA carboxylase (EC 6.4.1.3). Genes: G3256_04535 (A0A858SNU7)
  propanoyl-CoA + hydrogencarbonate + ATP = (S)-methylmalonyl-CoA + ADP + phosphate + H(+) [RHEA:23720]

Pathway: propanoyl-CoA degradation (metabolic intermediate metabolism) in Roseobacter ponti.
